UMP biosynthesis via de novo pathway in Desulfobaculum bizertense DSM 18034

Class: Pyrimidine metabolism. Proteins placed by automatic annotation (unreviewed entries).

Sub-pathway: (S)-dihydroorotate from bicarbonate
Step 1 of 3: carbamoyl-phosphate synthase (glutamine-hydrolyzing) (EC 6.3.5.5); glutaminase (EC 3.5.1.2). Genes: carA (SAMN02745702_01795, A0A1T4W7L4)
  hydrogencarbonate + L-glutamine + 2 ATP + H2O = carbamoyl phosphate + L-glutamate + 2 ADP + phosphate + 2 H(+) [RHEA:18633]
  L-glutamine + H2O = L-glutamate + NH4(+) [RHEA:15889]
Step 1 of 3: carbamoyl-phosphate synthase (glutamine-hydrolyzing) (EC 6.3.5.5); carbamoyl-phosphate synthase (ammonia) (EC 6.3.4.16). Genes: carB (SAMN02745702_02124, A0A1T4WEN6)
  hydrogencarbonate + L-glutamine + 2 ATP + H2O = carbamoyl phosphate + L-glutamate + 2 ADP + phosphate + 2 H(+) [RHEA:18633]
  hydrogencarbonate + NH4(+) + 2 ATP = carbamoyl phosphate + 2 ADP + phosphate + 2 H(+) [RHEA:18029]
Step 2 of 3: aspartate carbamoyltransferase (EC 2.1.3.2). Genes: pyrB (SAMN02745702_02031, A0A1T4WCC4)
  carbamoyl phosphate + L-aspartate = N-carbamoyl-L-aspartate + phosphate + H(+) [RHEA:20013]
Step 3 of 3: dihydroorotase (EC 3.5.2.3). Genes: pyrC (SAMN02745702_02032, A0A1T4WDM6)
  (S)-dihydroorotate + H2O = N-carbamoyl-L-aspartate + H(+) [RHEA:24296]

Sub-pathway: UMP from orotate
Step 1 of 2: orotate phosphoribosyltransferase (EC 2.4.2.10). Genes: pyrE (SAMN02745702_02019, A0A1T4WDI2)
  orotidine 5'-phosphate + diphosphate = orotate + 5-phospho-alpha-D-ribose 1-diphosphate [RHEA:10380]
Step 2 of 2: orotidine-5'-phosphate decarboxylase (EC 4.1.1.23). Genes: pyrF (SAMN02745702_02199, A0A1T4WGF9)
  orotidine 5'-phosphate + H(+) = UMP + CO2 [RHEA:11596]

Not placed at a step:
Member. Genes: pyrD (SAMN02745702_02134, A0A1T4WG46)
  (S)-dihydroorotate + A = orotate + AH2 [RHEA:18073]
